Oxidative phosphorylation in Drosophila bipectinata

Class: Energy metabolism. Proteins placed by automatic annotation (unreviewed entries).

Member: cytochrome-c oxidase (EC 7.1.1.9). Genes: COI (Q460K0)
  4 Fe(II)-[cytochrome c] + O2 + 8 H(+)(in) = 4 Fe(III)-[cytochrome c] + 2 H2O + 4 H(+)(out) [RHEA:11436]
